AMP biosynthesis via de novo pathway in Petrimonas mucosa

Class: Purine metabolism. Proteins placed by automatic annotation (unreviewed entries).

Sub-pathway: AMP from IMP
Step 1 of 2: adenylosuccinate synthase (EC 6.3.4.4). Genes: purA (ING2E5A_2409, A0A1G4G9N8)
  IMP + L-aspartate + GTP = N(6)-(1,2-dicarboxyethyl)-AMP + GDP + phosphate + 2 H(+) [RHEA:15753]
Step 2 of 2: adenylosuccinate lyase (EC 4.3.2.2). Genes: purB (ING2E5A_1897, A0A1G4G894)
  N(6)-(1,2-dicarboxyethyl)-AMP = fumarate + AMP [RHEA:16853]
  (2S)-2-[5-amino-1-(5-phospho-beta-D-ribosyl)imidazole-4-carboxamido]succinate = 5-amino-1-(5-phospho-beta-D-ribosyl)imidazole-4-carboxamide + fumarate [RHEA:23920]
